Dimethylallyl diphosphate biosynthesis in Anopheles quadriannulatus

Class: Isoprenoid biosynthesis. Proteins placed by automatic annotation (unreviewed entries).

Sub-pathway: dimethylallyl diphosphate from isopentenyl diphosphate
Step 1 of 1: isopentenyl-diphosphate Delta-isomerase (EC 5.3.3.2). Genes: AQUA000574 (A0A182WSS1)
  isopentenyl diphosphate = dimethylallyl diphosphate [RHEA:23284]
